very long chain fatty acid biosynthesis II

Organism: Theobroma cacao
Source: CocoaCyc enzyme list, placed on PMN pathways by enzyme name (computationally predicted pathway/genome database)

Identifier: PWY-7036
Synonyms: cerotate biosynthesis; hexacosanoate biosynthesis
Pathway class: Fatty Acid Biosynthesis
Linked pathways: stearoyl-CoA -> stearate biosynthesis; cerotoyl-CoA -> sphingolipid biosynthesis (yeast)
Evidence in the reference record: computational

Summary (from the reference record of this pathway):
General Background Fatty acids are carboxylic acids with a long unbranched aliphatic tail. Even though fatty acids derived from natural fats and oils are usually at least 8 carbon atoms long, carboxylic acids as short as n-butanoate (4 carbon atoms) are considered to be fatty acids. Fatty acids are often classified into four groups by their lengths: Short-chain fatty acids (SCFA) are fatty acids with aliphatic tails of fewer than six carbons. Medium-chain fatty acids (MCFA) are fatty acids with aliphatic tails of 6-12 carbons. Long-chain fatty acids (LCFA) are fatty acids with aliphatic tails of 13-21 carbons. Very-long-chain fatty acids (VLCFA) are fatty acids with aliphatic tails of 22 carbons or longer. Very-long-chain fatty acids are components of eukaryotic cells and are involved in many different physiological functions in different organisms. They are abundant in some tissues, for example as constituents of myelin in the brain or of storage triacylglycerols in plant seeds, and are components of plant cuticular waxes [PMID 14581464] (see cuticular wax biosynthesis), of sphingolipids [PMID 16730802], and of the lipid barrier of the skin. They are also involved in the pathways for protein trafficking and for the synthesis of the glycosylphostphatidylinositol (GPI) lipid anchor [PMID 16980694]. About This Pathway VLCFAs are synthesized in eukaryotes in the endoplasmic reticulum (ER) by a membrane-bound enzyme complex known as the elongase [PMID 10907783]. This complex catalyzes the sequential additions of C2 moieties from malonyl-CoA to preformed C18 acyl groups derived from the de novo fatty acid biosynthesis pathway. Each elongation cycle is composed of 4 reactions: condensation of a long-chain acyl-CoA and malonyl-CoA to form a 3-oxoacyl-CoA, reduction to a 3-hydroxyacyl-CoA, dehydration to a trans-2-enoyl-CoA, and a final reduction to yield a chain-elongated fatty acyl-CoA [PMID 16950653, 16564093]. While the reactions catalyzed by the elongase are similar to those of de novo fatty acid biosynthesis (see palmitate biosynthesis I (animals) and palmitate biosynthesis II (bacteria and plants)), there are several differences between the elongase complex and the fatty acid synthase (FAS) complex. In animals and yeast all of the functions of FAS are present in either one (mammals) or two (yeast) large multidomain subunits (see human fatty acid synthase and yeast fatty acid synthase). The elongase, on the other hand, is composed of four enzymes that catalyze independent reactions, similarly to the bacterial/plants FAS systems. In addition, the elongase always utilizes malonyl-CoA as the C2 donor unit, while FAS uses either malonyl-CoA (in yeast and animals) or amlonyl-[acp] in bacteria and plants. The elongase accepts long-chain fatty acids [usually palmitate(C16) or stearate (C18)] made by the cytosolic fatty acid synthase complex, and produces arachidate (C20), behenate (C22), lignocerate (C24), cerotate (26) or even longer acids. The four enzymes that form the elongase complex are very-long-chain 3-oxoacyl-CoA synthase or condensing enzyme [PMID 11341960], very-long-chain 3-oxoacyl-CoA reductase, very-long-chain 3-hydroxyacyl-CoA dehydratase and very-long-chain enoyl-CoA reductase. While only one enzyme catalyzes each of the last three reactions of the cycle (respectively), the first step (the condensation of the 2 carbons from malonyl-CoA to the nascent acyl-CoA) is catalyzed by several different enzymes, each of which has a different preference for its substrates (for example, in yeast both the ELO2 and ELO3 genes encode condensing enzymes that participate in the elongase complex). These enzymes, which are also the rate-limiting step in the cycle, thus determine the length of the final acyl-CoA produced by the complex they participate in [PMID 11113186].

Reaction steps:
1. stearoyl-CoA + malonyl-CoA + H+ => 3-oxoicosanoyl-CoA + CO2 + coenzyme A (EC 2.3.1.199; RXN-13294)
   no enzyme is linked to this step in the database
2. 3-oxoicosanoyl-CoA + NADPH + H+ => (3R)-3-hydroxy-arachidoyl-CoA + NADP+ (EC 1.1.1.330; RXN-13298)
   no enzyme is linked to this step in the database
3. (3R)-3-hydroxy-arachidoyl-CoA => trans-arachido-2-enoyl-CoA + H2O (EC 4.2.1.134; RXN-13302)
   enzyme: 3-hydroxy-arachidoyl-CoA dehydratase, encoded by Thecc.01G091200
4. trans-arachido-2-enoyl-CoA + NADPH + H+ => arachidoyl-CoA + NADP+ (EC 1.3.1.93; RXN-13306)
   no enzyme is linked to this step in the database
5. arachidoyl-CoA + malonyl-CoA + H+ => 3-oxo-behenoyl-CoA + CO2 + coenzyme A (EC 2.3.1.199; RXN-13295)
   no enzyme is linked to this step in the database
6. 3-oxo-behenoyl-CoA + NADPH + H+ => (3R)-3-hydroxy-behenoyl-CoA + NADP+ (EC 1.1.1.330; RXN-13299)
   no enzyme is linked to this step in the database
7. (3R)-3-hydroxy-behenoyl-CoA => trans-docos-2-enoyl-CoA + H2O (EC 4.2.1.134; RXN-13303)
   enzyme: 3-hydroxy-behenoyl-CoA dehydratase, encoded by Thecc.01G091200
8. trans-docos-2-enoyl-CoA + NADPH + H+ => docosanoyl-CoA + NADP+ (EC 1.3.1.93; RXN-13307)
   no enzyme is linked to this step in the database
9. docosanoyl-CoA + malonyl-CoA + H+ => 3-oxo-lignoceroyl-CoA + CO2 + coenzyme A (EC 2.3.1.199; RXN-13297)
   no enzyme is linked to this step in the database
10. 3-oxo-lignoceroyl-CoA + NADPH + H+ => (3R)-3-hydroxy-lignoceroyl-CoA + NADP+ (EC 1.1.1.330; RXN-13300)
   no enzyme is linked to this step in the database
11. (3R)-3-hydroxy-lignoceroyl-CoA => trans-lignocer-2-enoyl-CoA + H2O (EC 4.2.1.134; RXN-13304)
   enzyme: 3-hydroxy-lignoceroyl-CoA dehydratase, encoded by Thecc.01G091200
12. trans-lignocer-2-enoyl-CoA + NADPH + H+ => lignoceroyl-CoA + NADP+ (EC 1.3.1.93; RXN-13308)
   no enzyme is linked to this step in the database
13. lignoceroyl-CoA + malonyl-CoA + H+ => 3-oxo-cerotoyl-CoA + CO2 + coenzyme A (EC 2.3.1.199; RXN-13296)
   no enzyme is linked to this step in the database
14. 3-oxo-cerotoyl-CoA + NADPH + H+ => (3R)-3-hydroxy-cerotoyl-CoA + NADP+ (EC 1.1.1.330; RXN-13301)
   no enzyme is linked to this step in the database
15. (3R)-3-hydroxy-cerotoyl-CoA => trans-cerot-2-enoyl-CoA + H2O (EC 4.2.1.134; RXN-13305)
   enzyme: 3-hydroxy-cerotoyl-CoA dehydratase, encoded by Thecc.01G091200
16. trans-cerot-2-enoyl-CoA + NADPH + H+ => cerotoyl-CoA + NADP+ (EC 1.3.1.93; RXN-13309)
   no enzyme is linked to this step in the database

Genes (1): Thecc.01G091200
